Organism: Gemmobacter caeni. Proteins placed by automatic annotation (unreviewed entries).

Member: apolipoprotein N-acyltransferase (EC 2.3.1.269). Genes: lnt (C8N34_11518, A0A2T6ASG0)
  N-terminal S-1,2-diacyl-sn-glyceryl-L-cysteinyl-[lipoprotein] + a glycerophospholipid = N-acyl-S-1,2-diacyl-sn-glyceryl-L-cysteinyl-[lipoprotein] + a 2-acyl-sn-glycero-3-phospholipid + H(+) [RHEA:48228]

Pathway: lipoprotein biosynthesis (N-acyl transfer) (protein modification) in Gemmobacter caeni.
